Organism: Bhargavaea ginsengi. Proteins placed by automatic annotation (unreviewed entries).

Sub-pathway: FAD from FMN
Step 1 of 1: FAD synthase (EC 2.7.7.2); riboflavin kinase (EC 2.7.1.26). Genes: SAMN04488127_0187 (A0A1H6SLH9)
  FMN + ATP + H(+) = FAD + diphosphate [RHEA:17237]
  riboflavin + ATP = FMN + ADP + H(+) [RHEA:14357]

Pathway: FAD biosynthesis (cofactor biosynthesis) in Bhargavaea ginsengi.
